Alanine and Aspartate Metabolism in Mycobacterium setense DSM 45070
Subsystem of EMBL GEMs Mycobacterium setense DSM 45070, a genome-scale metabolic model of Mycobacterium setense DSM 45070. It holds 7 reactions and 12 genes.
The model file names no subsystems; reactions are grouped by the subsystem or pathway that their identifiers have in BiGG, VMH, KEGG or MetaCyc, so a group may be only a fragment of its pathway.

reaction | equation | compartment | EC | gene rule | PMID
Alanine racemase | L-Alanine <-> D-Alanine | cytosol | 5.1.1.1 | WP_039378213.1 | -
D-Amino acid dehydrogenase | D-Alanine + FAD + H2O -> FADH2 + Ammonium + Pyruvate | cytosol | 1.4.99.1 | WP_039382573.1 | -
L-alanine transaminase | 2-Oxoglutarate + L-Alanine <-> L-Glutamate + Pyruvate | cytosol | 2.6.1.2 | WP_039377714.1 or WP_039381387.1 | -
Aspartate transaminase | 2-Oxoglutarate + L-Aspartate <-> L-Glutamate + Oxaloacetate | cytosol | 2.6.1.1 | WP_039313478.1 or WP_039378208.1 or WP_039378914.1 or WP_039382253.1 | -
L-asparaginase | L-Asparagine + H2O -> L-Aspartate + Ammonium | cytosol | 3.5.1.38 | WP_039379531.1 | -
Asparagine synthase (glutamine-hydrolysing) | L-Aspartate + ATP + L-Glutamine + H2O -> AMP + L-Asparagine + L-Glutamate + H+ + Diphosphate | cytosol | 6.3.5.4 | WP_039319053.1 or WP_039321585.1 | -
L-aspartate oxidase | L-Aspartate + H2O + O2 -> Hydrogen peroxide + Ammonium + Oxaloacetate | cytosol | 1.4.3.2 | WP_052235841.1 | -

Genes: WP_039378213.1, WP_039377714.1, WP_039381387.1, WP_039379531.1, WP_039319053.1, WP_039321585.1, WP_052235841.1, WP_039313478.1, WP_039378208.1, WP_039378914.1, WP_039382253.1, WP_039382573.1